Ubiquinone and other terpenoid-quinone biosynthesis in Malassezia globosa (strain ATCC MYA-4612 / CBS 7966)
Subsystem of Path2Models BMID000000141859, a genome-scale metabolic model of Malassezia globosa (strain ATCC MYA-4612 / CBS 7966). It holds 14 reactions and 8 genes.
The model assigns no subsystems; reactions are grouped by the KEGG pathway of their KEGG reaction, so a group may be only a fragment of its pathway. Arrows are two-way because the pipeline did not curate directions.

- H(+) + 2-methoxy-6-(all-trans-octaprenyl)phenol + S-adenosyl-L-homocysteine <=> S-adenosyl-L-methionine + 3-(all-trans-octaprenyl)benzene-1,2-diol in the intracellular. S-adenosyl-L-methionine:3-(all-trans-octaprenyl)benzene-1,2-diol 2-O-methyltransferase (EC 2.1.1.222, 2.1.1.64), encoded by MGL_3622.
- H(+) + S-adenosyl-L-homocysteine + 2-Polyprenyl-6-methoxyphenol <=> S-adenosyl-L-methionine + 2-Polyprenyl-6-hydroxyphenol in the intracellular. S-adenosyl-L-methionine:3-polyprenylcatechol 1-O-methyltransferase (EC 2.1.1.222), encoded by MGL_3622.
- S-adenosyl-L-homocysteine + Ubiquinone <=> S-adenosyl-L-methionine + 2-Polyprenyl-3-methyl-5-hydroxy-6-methoxy-1,4-benzoquinone in the intracellular. R08781 (EC 2.1.1.114, 2.1.1.64), encoded by MGL_3622.
- H2O + NADP(+) + 2-Polyprenyl-3-methyl-5-hydroxy-6-methoxy-1,4-benzoquinone <=> H(+) + dioxygen + NADPH + 2-Polyprenyl-3-methyl-6-methoxy-1,4-benzoquinone in the intracellular. R08775 (EC 1.14.13.-), encoded by MGL_0767.
- S-adenosyl-L-homocysteine + 2-Polyprenyl-3-methyl-6-methoxy-1,4-benzoquinone <=> S-adenosyl-L-methionine + 2-Polyprenyl-6-methoxy-1,4-benzoquinone in the intracellular. R08774 (EC 2.1.1.201), encoded by MGL_1784.
- H2O + 2-Polyprenyl-6-methoxy-1,4-benzoquinone <=> dioxygen + 2-Polyprenyl-6-methoxyphenol in the intracellular. R08773 (EC 1.14.13.-), encoded by MGL_2841.
- H2O + 2-hexaprenyl-6-methoxy-1,4-benzoquinone <=> dioxygen + 2-hexaprenyl-6-methoxyphenol in the intracellular. R04982 (EC 1.14.13.-), encoded by MGL_2841.
- H(+) + H2O + NADP(+) + 2-Hexaprenyl-3-methyl-5-hydroxy-6-methoxy-1,4-benzoquinone <=> H(+) + dioxygen + NADPH + 2-Hexaprenyl-3-methyl-6-methoxy-1,4-benzoquinone in the intracellular. R04984 (EC 1.14.13.-), encoded by MGL_0767.
- H(+) + S-adenosyl-L-homocysteine + 2-Hexaprenyl-3-methyl-6-methoxy-1,4-benzoquinone <=> S-adenosyl-L-methionine + 2-hexaprenyl-6-methoxy-1,4-benzoquinone in the intracellular. R04983 (EC 2.1.1.201), encoded by MGL_1784.
- H(+) + S-adenosyl-L-homocysteine + Ubiquinone-8 <=> S-adenosyl-L-methionine + 5-hydroxy-6-methoxy-3-methyl-2-octaprenyl-1,4-benzoquinone in the intracellular. R05614 (EC 2.1.1.64), encoded by MGL_3622.
- 2-oxoglutarate + L-tyrosine zwitterion <=> 3-(4-hydroxyphenyl)pyruvate + L-glutamate in the intracellular. L-tyrosine:2-oxoglutarate aminotransferase (EC 2.6.1.1, 2.6.1.5, 2.6.1.57, 2.6.1.9), encoded by MGL_0869 or MGL_3528 or MGL_3232.
- H(+) + diphosphate(3-) + 4-Hydroxy-3-polyprenylbenzoate <=> 4-hydroxybenzoate + all-trans-Polyprenyl diphosphate in the intracellular. Polyisopentenylpyrolinate:4-hydroxybenzoate nonaprenyltransferase (EC 2.5.1.-, 2.5.1.39), encoded by MGL_3209.
- all-trans-Hexaprenyl diphosphate + 4-hydroxybenzoate <=> diphosphate(3-) + 3-hexaprenyl-4-hydroxybenzoate in the intracellular. R05616 (EC 2.5.1.-, 2.5.1.39), encoded by MGL_3209.
- H(+) + diphosphate(3-) + nonaprenyl-4-hydroxybenzoate <=> 4-hydroxybenzoate + Solanesyl diphosphate in the intracellular. solanesyl-diphosphate:4-hydroxybenzoate nonaprenyltransferase (EC 2.5.1.39), encoded by MGL_3209.

Genes: MGL_3622, MGL_3209, MGL_2841, MGL_1784, MGL_0767, MGL_0869, MGL_3528, MGL_3232